KDO(2)-lipid A biosynthesis in Microvirga aerophila

Class: Glycolipid biosynthesis. Proteins placed by automatic annotation (unreviewed entries).

Other members. Genes: acpP_1 (MAE02_35390, A0A512BV56)
